Pathway: O-Antigen nucleotide sugar biosynthesis - Photorhabdus thracensis
KEGG pathway ptt00541
Organism: Photorhabdus thracensis (Prokaryotes > Bacteria > Enterobacteria > Photorhabdus)
Projected from a reference pathway through KEGG orthologs, so not all of it need apply to this organism.
Class: Metabolism > Glycan biosynthesis and metabolism

## Und-P-alpha-L-Ara4N biosynthesis, UDP-Glc => UDP-L-Ara4FN => Und-P-alpha-L-Ara4N (module M00761, complete in this genome)
Step 1: UDP-glucose => UDP-glucuronate. UDP-glucose + H2O + 2 NAD+ <=> UDP-glucuronate + 2 NADH + 2 H+ (R00286, EC 1.1.1.22). Catalysed by UDPglucose 6-dehydrogenase: VY86_18935.
Step 2: UDP-glucuronate => UDP-L-Ara4O. UDP-glucuronate + NAD+ <=> UDP-L-Ara4O + CO2 + NADH + H+ (R07658, EC 1.1.1.305). Catalysed by UDP-4-amino-4-deoxy-L-arabinose formyltransferase / UDP-glucuronic acid dehydrogenase (UDP-4-keto-hexauronic acid decarboxylating): VY86_18210.
Step 3: UDP-L-Ara4O => UDP-L-Ara4N. UDP-L-Ara4O + L-Glutamate <=> UDP-L-Ara4N + 2-Oxoglutarate (R07659, EC 2.6.1.87). Catalysed by UDP-4-amino-4-deoxy-L-arabinose-oxoglutarate aminotransferase: VY86_18200.
Step 4: UDP-L-Ara4N => UDP-L-Ara4FN. 10-Formyltetrahydrofolate + UDP-L-Ara4N <=> Tetrahydrofolate + UDP-L-Ara4FN (R07660, EC 2.1.2.13). Catalysed by UDP-4-amino-4-deoxy-L-arabinose formyltransferase / UDP-glucuronic acid dehydrogenase (UDP-4-keto-hexauronic acid decarboxylating): VY86_18210.
Step 5: UDP-L-Ara4FN => Undecaprenyl phosphate alpha-L-Ara4FN. UDP-L-Ara4FN + di-trans,poly-cis-Undecaprenyl phosphate <=> Undecaprenyl phosphate alpha-L-Ara4FN + UDP (R07661, EC 2.4.2.53). Catalysed by undecaprenyl-phosphate 4-deoxy-4-formamido-L-arabinose transferase: VY86_18205.
Step 6: Undecaprenyl phosphate alpha-L-Ara4FN => Undecaprenyl phosphate alpha-L-Ara4N. Undecaprenyl phosphate alpha-L-Ara4FN + H2O <=> Undecaprenyl phosphate alpha-L-Ara4N + Formate (R07662, EC 3.5.1.-). Catalysed by undecaprenyl phosphate-alpha-L-ara4FN deformylase: VY86_18215.

## ADP-LDmanHep biosynthesis, sedoheptulose-7P => ADP-LDmanHep (module M00064, complete in this genome)
Step 1: Sedoheptulose 7-phosphate <=> D-glycero-beta-D-manno-Heptose 7-phosphate (R05645, EC 5.3.1.28). Catalysed by D-sedoheptulose 7-phosphate isomerase: gmhA (VY86_11945).
Step 2: D-glycero-beta-D-manno-Heptose 7-phosphate => D-glycero-beta-D-manno-Heptose 1,7-bisphosphate. ATP + D-glycero-beta-D-manno-Heptose 7-phosphate <=> ADP + D-glycero-beta-D-manno-Heptose 1,7-bisphosphate (R05646, EC 2.7.1.167). Catalysed by D-beta-D-heptose 7-phosphate kinase / D-beta-D-heptose 1-phosphate adenosyltransferase: VY86_13565.
Step 3: D-glycero-beta-D-manno-Heptose 1,7-bisphosphate => D-glycero-beta-D-manno-Heptose 1-phosphate. D-glycero-beta-D-manno-Heptose 1,7-bisphosphate + H2O <=> D-glycero-beta-D-manno-Heptose 1-phosphate + Orthophosphate (R05647, EC 3.1.3.82). Catalysed by D-glycero-D-manno-heptose 1,7-bisphosphate phosphatase: VY86_04235.
Step 4: D-glycero-beta-D-manno-Heptose 1-phosphate => ADP-D-glycero-beta-D-manno-heptose. ATP + D-glycero-beta-D-manno-Heptose 1-phosphate <=> Diphosphate + ADP-D-glycero-beta-D-manno-heptose (R05644, EC 2.7.7.70). Catalysed by D-beta-D-heptose 7-phosphate kinase / D-beta-D-heptose 1-phosphate adenosyltransferase: VY86_13565.
Step 5: ADP-D-glycero-beta-D-manno-heptose <=> ADP-L-glycero-beta-D-manno-heptose (R05176, EC 5.1.3.20). Catalysed by ADP-L-glycero-D-manno-heptose 6-epimerase: rfaD (VY86_07750).

## UDP-ManNAc3NAcA biosynthesis, UDP-GlcNAc => UDP-ManNAc3NAcA (module M01035, complete in this genome)
Step 1: UDP-N-acetyl-alpha-D-glucosamine => UDP-N-acetyl-2-amino-2-deoxy-D-glucuronate. UDP-N-acetyl-alpha-D-glucosamine + 2 NAD+ + H2O <=> UDP-N-acetyl-2-amino-2-deoxy-D-glucuronate + 2 NADH + 2 H+ (R00421, EC 1.1.1.136). Catalysed by UDP-N-acetyl-D-glucosamine dehydrogenase: VY86_07515.
Step 2: UDP-N-acetyl-2-amino-2-deoxy-D-glucuronate => UDP-2-acetamido-2-deoxy-alpha-D-ribo-hex-3-uluronate. UDP-N-acetyl-2-amino-2-deoxy-D-glucuronate + NAD+ <=> UDP-2-acetamido-2-deoxy-alpha-D-ribo-hex-3-uluronate + NADH + H+ (R10140, EC 1.1.1.335). Catalysed by UDP-N-acetyl-2-amino-2-deoxyglucuronate dehydrogenase: VY86_07520.
Step 3: UDP-2-acetamido-2-deoxy-alpha-D-ribo-hex-3-uluronate => UDP-2-acetamido-3-amino-2,3-dideoxy-alpha-D-glucuronate. UDP-2-acetamido-2-deoxy-alpha-D-ribo-hex-3-uluronate + L-Glutamate <=> UDP-2-acetamido-3-amino-2,3-dideoxy-alpha-D-glucuronate + 2-Oxoglutarate (R10141, EC 2.6.1.98). Catalysed by UDP-2-acetamido-2-deoxy-ribo-hexuluronate aminotransferase: VY86_07530.
Step 4: UDP-2-acetamido-3-amino-2,3-dideoxy-alpha-D-glucuronate => UDP-2,3-diacetamido-2,3-dideoxy-alpha-D-glucuronate. Acetyl-CoA + UDP-2-acetamido-3-amino-2,3-dideoxy-alpha-D-glucuronate <=> CoA + UDP-2,3-diacetamido-2,3-dideoxy-alpha-D-glucuronate (R10100, EC 2.3.1.201). Catalysed by UDP-2-acetamido-3-amino-2,3-dideoxy-glucuronate N-acetyltransferase: VY86_07525.
Step 5: UDP-2,3-diacetamido-2,3-dideoxy-alpha-D-glucuronate <=> UDP-2,3-diacetamido-2,3-dideoxy-alpha-D-mannuronate (R09600, EC 5.1.3.23). Catalysed by UDP-GlcNAc3NAcA epimerase: VY86_07555.

## CMP-KDO biosynthesis, ribulose-5P => CMP-KDO (module M00063, complete in this genome)
Step 1: D-Ribulose 5-phosphate <=> D-Arabinose 5-phosphate. D-Arabinose 5-phosphate <=> D-Ribulose 5-phosphate (R01530, EC 5.3.1.13). Catalysed by arabinose-5-phosphate isomerase: VY86_13265.
Step 2: D-Arabinose 5-phosphate => 3-Deoxy-D-manno-octulosonate 8-phosphate. 3-Deoxy-D-manno-octulosonate 8-phosphate + Orthophosphate <=> Phosphoenolpyruvate + D-Arabinose 5-phosphate + H2O (R03254, EC 2.5.1.55). Catalysed by 2-dehydro-3-deoxyphosphooctonate aldolase (KDO 8-P synthase): VY86_20620.
Step 3: 3-Deoxy-D-manno-octulosonate 8-phosphate => 3-Deoxy-D-manno-octulosonate. 3-Deoxy-D-manno-octulosonate 8-phosphate + H2O <=> 3-Deoxy-D-manno-octulosonate + Orthophosphate (R03350, EC 3.1.3.45). Catalysed by 3-deoxy-D-manno-octulosonate 8-phosphate phosphatase (KDO 8-P phosphatase): VY86_13260.
Step 4: 3-Deoxy-D-manno-octulosonate => CMP-3-deoxy-D-manno-octulosonate. CTP + 3-Deoxy-D-manno-octulosonate <=> Diphosphate + CMP-3-deoxy-D-manno-octulosonate (R03351, EC 2.7.7.38). Catalysed by 3-deoxy-manno-octulosonate cytidylyltransferase (CMP-KDO synthetase): VY86_15845.

## UDP-L-FucNAc biosynthesis, UDP-GlcNAc => UDP-L-FucNAc (module M00923, complete in this genome)
Step 1: UDP-N-acetyl-alpha-D-glucosamine => UDP-2-acetamido-2,6-dideoxy-beta-L-arabino-hexos-4-ulose. UDP-N-acetyl-alpha-D-glucosamine <=> UDP-2-acetamido-2,6-dideoxy-beta-L-arabino-hexos-4-ulose + H2O (R09697, EC 4.2.1.115). Catalysed by UDP-N-acetylglucosamine 4,6-dehydratase: VY86_07660.
Step 2: UDP-2-acetamido-2,6-dideoxy-beta-L-arabino-hexos-4-ulose <=> UDP-2-acetamido-2,6-dideoxy-beta-L-lyxo-4-hexulose (R12553, EC 1.1.1.367). Catalysed by UDP-2-acetamido-2,6-beta-L-arabino-hexul-4-ose reductase: VY86_07665.
Step 3: UDP-2-acetamido-2,6-dideoxy-beta-L-lyxo-4-hexulose => UDP-2-acetamido-2,6-dideoxy-beta-L-talose. UDP-2-acetamido-2,6-dideoxy-beta-L-lyxo-4-hexulose + NADPH + H+ <=> UDP-2-acetamido-2,6-dideoxy-beta-L-talose + NADP+ (R12552, EC 1.1.1.367). Catalysed by UDP-2-acetamido-2,6-beta-L-arabino-hexul-4-ose reductase: VY86_07665.
Step 4: UDP-2-acetamido-2,6-dideoxy-beta-L-talose <=> UDP-N-acetyl-beta-L-fucosamine (R10676, EC 5.1.3.28). Catalysed by UDP-N-acetyl-L-fucosamine synthase: VY86_07670.

## dTDP-D-Fuc4NAc biosynthesis, Glc-1P => dTDP-D-Fuc4NAc (module M01025, complete in this genome)
Step 1: D-Glucose 1-phosphate => dTDP-glucose. dTTP + D-Glucose 1-phosphate <=> Diphosphate + dTDP-glucose (R02328, EC 2.7.7.24). Catalysed by glucose-1-phosphate thymidylyltransferase: VY86_06575.
Step 2: dTDP-glucose => dTDP-4-oxo-6-deoxy-D-glucose. dTDP-glucose <=> dTDP-4-oxo-6-deoxy-D-glucose + H2O (R06513, EC 4.2.1.46). Catalysed by dTDP-glucose 4,6-dehydratase: VY86_06580.
Step 3: dTDP-4-oxo-6-deoxy-D-glucose => dTDP-4-amino-4,6-dideoxy-D-galactose. dTDP-4-amino-4,6-dideoxy-D-galactose + 2-Oxoglutarate <=> dTDP-4-oxo-6-deoxy-D-glucose + L-Glutamate (R04438, EC 2.6.1.59). Catalysed by dTDP-4-amino-4,6-dideoxygalactose transaminase: VY86_06565.
Step 4: dTDP-4-amino-4,6-dideoxy-D-galactose => dTDP-4-acetamido-4,6-dideoxy-alpha-D-galactose. Acetyl-CoA + dTDP-4-amino-4,6-dideoxy-D-galactose <=> CoA + dTDP-4-acetamido-4,6-dideoxy-alpha-D-galactose (R10142, EC 2.3.1.210). Catalysed by dTDP-4-amino-4,6-dideoxy-D-galactose acyltransferase: VY86_06570.

## CMP-Neu5Ac biosynthesis, bacteria, UDP-GlcNAc => CMP-Neu5Ac (module M00922, complete in this genome)
Step 1: UDP-N-acetyl-alpha-D-glucosamine => N-Acetyl-D-mannosamine. UDP-N-acetyl-alpha-D-glucosamine + H2O <=> N-Acetyl-D-mannosamine + UDP (R00414, EC 3.2.1.183). Catalysed by UDP-N-acetylglucosamine 2-epimerase (hydrolysing): VY86_07620.
Step 2: N-Acetyl-D-mannosamine => N-Acetylneuraminate. N-Acetylneuraminate + Orthophosphate <=> N-Acetyl-D-mannosamine + Phosphoenolpyruvate + H2O (R01804, EC 2.5.1.56). Catalysed by N-acetylneuraminate synthase: VY86_07610.
Step 3: N-Acetylneuraminate <=> CMP-N-acetylneuraminate. CTP + N-Acetylneuraminate <=> Diphosphate + CMP-N-acetylneuraminate (R01117, EC 2.7.7.43). Catalysed by N-acylneuraminate cytidylyltransferase: VY86_07615.

## UDP-ManNAcA biosynthesis, UDP-GlcNAc => UDP-ManNAcA (module M01014, complete in this genome)
Step 1: UDP-N-acetyl-alpha-D-glucosamine <=> UDP-N-acetyl-D-mannosamine (R00420, EC 5.1.3.14). Catalysed by UDP-N-acetylglucosamine 2-epimerase (non-hydrolysing): VY86_06590.
Step 2: UDP-N-acetyl-D-mannosamine => UDP-N-acetyl-D-mannosaminouronate. UDP-N-acetyl-D-mannosamine + 2 NAD+ + H2O <=> UDP-N-acetyl-D-mannosaminouronate + 2 NADH + 2 H+ (R03317, EC 1.1.1.336). Catalysed by UDP-N-acetyl-D-mannosaminuronic acid dehydrogenase: wecC (VY86_06585).

## GDP-DDmanHep biosynthesis, sedoheptulose-7P => GDP-DDmanHep (module M01028, partly present)
Step 1: Sedoheptulose 7-phosphate <=> D-glycero-alpha-D-manno-Heptose 7-phosphate (R09769, EC 5.3.1.28). Catalysed by D-sedoheptulose 7-phosphate isomerase: gmhA.
Step 2: D-glycero-alpha-D-manno-Heptose 7-phosphate => D-glycero-alpha-D-manno-Heptose 1,7-bisphosphate. Reaction R09770. No gene is listed for this step.
Step 3: D-glycero-alpha-D-manno-Heptose 1,7-bisphosphate => D-glycero-alpha-D-manno-Heptose 1-phosphate. D-glycero-alpha-D-manno-Heptose 1,7-bisphosphate + H2O <=> D-glycero-alpha-D-manno-Heptose 1-phosphate + Orthophosphate (R09771, EC 3.1.3.83). Catalysed by D-glycero-D-manno-heptose 1,7-bisphosphate phosphatase: VY86_04235.
Step 4: D-glycero-alpha-D-manno-Heptose 1-phosphate => GDP-D-glycero-alpha-D-manno-heptose. Reaction R09772. No gene is listed for this step.

## Further reactions
- UDP-N-acetyl-alpha-D-glucosamine => UDP-2-acetamido-4-dehydro-2,6-dideoxyglucose. UDP-N-acetyl-alpha-D-glucosamine <=> UDP-2-acetamido-4-dehydro-2,6-dideoxyglucose + H2O (R10266, EC 4.2.1.135). Catalysed by UDP-N-acetylglucosamine 4,6-dehydratase: VY86_07580.
- N-Acetyl-D-mannosamine 6-phosphate <=> N-Acetylneuraminate 9-phosphate. N-Acetylneuraminate 9-phosphate + Orthophosphate <=> N-Acetyl-D-mannosamine 6-phosphate + Phosphoenolpyruvate + H2O (R04435, EC 2.5.1.56). Catalysed by N-acetylneuraminate synthase: VY86_07610.
- N-Glycoloyl-neuraminate <=> CMP-N-glycoloylneuraminate. CTP + N-Glycoloyl-neuraminate <=> Diphosphate + CMP-N-glycoloylneuraminate (R04215, EC 2.7.7.43). Catalysed by N-acylneuraminate cytidylyltransferase: VY86_07615.
- D-Glucose 1-phosphate <=> UDP-glucose. UTP + D-Glucose 1-phosphate <=> Diphosphate + UDP-glucose (R00289, EC 2.7.7.9). Catalysed by UTP--glucose-1-phosphate uridylyltransferase: VY86_18930.
- N-Acetyl-alpha-D-glucosamine 1-phosphate => UDP-N-acetyl-alpha-D-glucosamine. UTP + N-Acetyl-alpha-D-glucosamine 1-phosphate <=> Diphosphate + UDP-N-acetyl-alpha-D-glucosamine (R00416, EC 2.7.7.23). Catalysed by bifunctional UDP-N-acetylglucosamine pyrophosphorylase / glucosamine-1-phosphate N-acetyltransferase: glmU (VY86_08075).

## Modules complete in this genome
- CMP-KDO biosynthesis, ribulose-5P => CMP-KDO (M00063)
- ADP-LDmanHep biosynthesis, sedoheptulose-7P => ADP-LDmanHep (M00064)
- Und-P-alpha-L-Ara4N biosynthesis, UDP-Glc => UDP-L-Ara4FN => Und-P-alpha-L-Ara4N (M00761)
- CMP-Neu5Ac biosynthesis, bacteria, UDP-GlcNAc => CMP-Neu5Ac (M00922)
- UDP-L-FucNAc biosynthesis, UDP-GlcNAc => UDP-L-FucNAc (M00923)
- UDP-ManNAc3NAcA biosynthesis, UDP-GlcNAc => UDP-ManNAc3NAcA (M01035)
- UDP-ManNAcA biosynthesis, UDP-GlcNAc => UDP-ManNAcA (M01014)
- dTDP-D-Fuc4NAc biosynthesis, Glc-1P => dTDP-D-Fuc4NAc (M01025)
